Pathway: Pantothenate and CoA biosynthesis - Clavibacter zhangzhiyongii
KEGG pathway czh00770
Organism: Clavibacter zhangzhiyongii (Prokaryotes > Bacteria > Actinomycetota > Clavibacter)
Derived from the reference map by orthology, which does not show that the pathway is active here.
Class: Metabolism > Metabolism of cofactors and vitamins

Pantothenate biosynthesis, valine/L-aspartate => pantothenate (module M00119, complete in this genome)
1. L-Valine <=> 3-Methyl-2-oxobutanoic acid. L-Valine + 2-Oxoglutarate <=> 3-Methyl-2-oxobutanoic acid + L-Glutamate (R01214, EC 2.6.1.42). Catalysed by branched-chain amino acid aminotransferase: H9X71_05155.
2. 3-Methyl-2-oxobutanoic acid => 2-Dehydropantoate. 5,10-Methylenetetrahydrofolate + 3-Methyl-2-oxobutanoic acid + H2O <=> Tetrahydrofolate + 2-Dehydropantoate (R01226, EC 2.1.2.11). Catalysed by 3-methyl-2-oxobutanoate hydroxymethyltransferase: panB (H9X71_07925).
3. 2-Dehydropantoate <=> (R)-Pantoate. (R)-Pantoate + NADP+ <=> 2-Dehydropantoate + NADPH + H+ (R02472, EC 1.1.1.169). Catalysed by 2-dehydropantoate 2-reductase: H9X71_01515, H9X71_10870, H9X71_13665.
4. New starting compound: L-Aspartate => beta-Alanine. L-Aspartate <=> beta-Alanine + CO2 (R00489, EC 4.1.1.11). Catalysed by aspartate 1-decarboxylase: H9X71_02350.
5. (R)-Pantoate + beta-Alanine => Pantothenate. ATP + (R)-Pantoate + beta-Alanine <=> AMP + Diphosphate + Pantothenate (R02473, EC 6.3.2.1). Catalysed by pantoate--beta-alanine ligase: H9X71_03885.

Coenzyme A biosynthesis, pantothenate => CoA (module M00120, complete in this genome)
1. Pantothenate => D-4'-Phosphopantothenate. ATP + Pantothenate <=> ADP + D-4'-Phosphopantothenate (R03018, EC 2.7.1.33). Catalysed by type I pantothenate kinase: H9X71_12845.
2. D-4'-Phosphopantothenate => (R)-4'-Phosphopantothenoyl-L-cysteine. CTP + D-4'-Phosphopantothenate + L-Cysteine <=> CMP + Diphosphate + (R)-4'-Phosphopantothenoyl-L-cysteine (R04231, EC 6.3.2.5). Catalysed by phosphopantothenoylcysteine decarboxylase / phosphopantothenate---cysteine ligase: coaBC (H9X71_08935).
3. (R)-4'-Phosphopantothenoyl-L-cysteine => Pantetheine 4'-phosphate. (R)-4'-Phosphopantothenoyl-L-cysteine <=> Pantetheine 4'-phosphate + CO2 (R03269, EC 4.1.1.36). Catalysed by phosphopantothenoylcysteine decarboxylase / phosphopantothenate---cysteine ligase: coaBC.
4. Pantetheine 4'-phosphate <=> Dephospho-CoA. ATP + Pantetheine 4'-phosphate <=> Diphosphate + Dephospho-CoA (R03035, EC 2.7.7.3). Catalysed by pantetheine-phosphate adenylyltransferase: coaD (H9X71_06435).
5. Dephospho-CoA => CoA. ATP + Dephospho-CoA <=> ADP + CoA (R00130, EC 2.7.1.24). Catalysed by dephospho-CoA kinase: H9X71_08795.

Further reactions
* CoA + Apo-[acyl-carrier protein] => Acyl-carrier protein + Adenosine 3',5'-bisphosphate. CoA + Apo-[acyl-carrier protein] <=> Adenosine 3',5'-bisphosphate + Acyl-carrier protein (R01625, EC 2.7.8.7, 2.7.8.-). Catalysed by holo-[acyl-carrier protein] synthase: H9X71_12835; 4'-phosphopantetheinyl transferase: H9X71_02740.
* Pyruvate => (S)-2-Acetolactate. (S)-2-Acetolactate + CO2 <=> 2 Pyruvate (R00226, EC 2.2.1.6). Catalysed by acetolactate synthase I/II/III large subunit: H9X71_05100; acetolactate synthase I/III small subunit: ilvN (H9X71_05105).
* (S)-2-Acetolactate => (R)-2,3-Dihydroxy-3-methylbutanoate. (R)-2,3-Dihydroxy-3-methylbutanoate + NADP+ <=> (S)-2-Acetolactate + NADPH + H+ (R04439, EC 1.1.1.86). Catalysed by ketol-acid reductoisomerase: ilvC (H9X71_05110).
* (R)-2,3-Dihydroxy-3-methylbutanoate => 3-Methyl-2-oxobutanoic acid. (R)-2,3-Dihydroxy-3-methylbutanoate <=> 3-Methyl-2-oxobutanoic acid + H2O (R04441, EC 4.2.1.9). Catalysed by dihydroxy-acid dehydratase: ilvD (H9X71_05095).
* Pantetheine => Pantetheine 4'-phosphate. ATP + Pantetheine <=> ADP + Pantetheine 4'-phosphate (R02971, EC 2.7.1.33). Catalysed by type I pantothenate kinase: H9X71_12845.
* N-((R)-Pantothenoyl)-L-cysteine => (R)-4'-Phosphopantothenoyl-L-cysteine. ATP + N-((R)-Pantothenoyl)-L-cysteine <=> ADP + (R)-4'-Phosphopantothenoyl-L-cysteine (R04391, EC 2.7.1.33). Catalysed by type I pantothenate kinase: H9X71_12845.

Modules complete in this genome
* Valine/isoleucine biosynthesis, pyruvate => valine / 2-oxobutanoate => isoleucine (M00019)
* Pantothenate biosynthesis, valine/L-aspartate => pantothenate (M00119)
* Coenzyme A biosynthesis, pantothenate => CoA (M00120)
